A KEGG organism pathway
Organism: Carnobacterium viridans (Prokaryotes > Bacteria > Bacilli > Carnobacterium)
Genes are placed on KEGG's reference pathway by orthology. The organism may not use every step.
Only part of this genome's gene assignments is listed here.

## Reactions
* 2-Hydroxymuconate <=> gamma-Oxalocrotonate (R03966, EC 5.3.2.6). Catalysed by 4-oxalocrotonate tautomerase: LHA31_05685.

This pathway is Dioxin degradation - Carnobacterium viridans.
KEGG pathway cvd00621
Class: Metabolism > Xenobiotics biodegradation and metabolism

Dioxins and dioxin-like compounds, including PCDDs, PCDFs and PCBs, are persistent organic pollutants (POPs) that are resistant to environmental degradation. However, POPs can be degraded by certain microorganisms with acquisition of a novel set of enzymes, such as biphenyl degradation by Paraburkholderia xenovorans LB400 involving four novel enzymes encoded in operon-like structures. DDT, another POP, and carbazol are also known to be degraded in similar pathways.
